# Viral life cycle - HIV-1 - Streptococcus lactarius
KEGG pathway slat03250
Organism: Streptococcus lactarius (Prokaryotes > Bacteria > Bacilli > Streptococcus)
Genes are placed on KEGG's reference pathway by orthology. The organism may not use every step.
Class: Genetic Information Processing > Information processing in viruses

Genes:
* J4854_07895: peptidylprolyl isomerase [K03767; EC 5.2.1.8]
